Aeromonas_bestiarum_S25_bc25_testmultiplegenomes (TheMEMOLab/SalmonMicrobialGenomeAtlas_SMGA): genome-scale metabolic model of Aeromonas bestiarum
File Aeromonas_bestiarum_S25_bc25_testmultiplegenomes.mat in the GitHub repository TheMEMOLab/SalmonMicrobialGenomeAtlas_SMGA.

The model has 1422 reactions, 1220 metabolites and 1109 genes. Metabolites by compartment: cytosol 1095, extracellular space 125.
The model file names no subsystems; reactions are grouped by the subsystem or pathway that their identifiers have in BiGG, VMH, KEGG or MetaCyc, so a group may be only a fragment of its pathway.

Subsystems (reactions, genes):
- Reactions with no subsystem: 313, 254
- Transport: 163, 260
- Exchange/demand reaction: 121, 0
- Purine metabolism: 78, 61
- Pyrimidine metabolism: 68, 40
- Fatty acid biosynthesis: 35, 25
- Glycine, serine and threonine metabolism: 25, 38
- Arginine and proline metabolism: 24, 34
- Glycolysis / Gluconeogenesis: 21, 36
- Porphyrin and chlorophyll metabolism: 21, 17
- Cysteine and methionine metabolism: 21, 20
- Alanine, aspartate and glutamate metabolism: 20, 40
- Lipopolysaccharide biosynthesis: 20, 21
- Phenylalanine, tyrosine and tryptophan biosynthesis: 19, 19
- Ubiquinone and other terpenoid-quinone biosynthesis: 18, 23
- Nicotinate and nicotinamide metabolism: 17, 22
- Valine, leucine and isoleucine degradation: 17, 18
- Pentose phosphate pathway: 16, 14
- Histidine metabolism: 15, 15
- Amino sugar and nucleotide sugar metabolism: 14, 14
- Fatty acid elongation: 14, 9
- Pantothenate and CoA biosynthesis: 13, 9
- Fructose and mannose metabolism: 13, 10
- Vitamin B6 metabolism: 12, 12
- Fatty Acid Degradation: 12, 11
- Folate biosynthesis: 12, 13
- Lysine biosynthesis: 12, 9
- Citrate cycle (TCA cycle): 11, 10
- Valine, leucine and isoleucine biosynthesis: 11, 13
- Pyruvate metabolism: 10, 14
- Pentose and glucuronate interconversions: 10, 9
- Propanoate metabolism: 10, 14
- Terpenoid backbone biosynthesis: 10, 7
- Starch and sucrose metabolism: 9, 9
- Riboflavin metabolism: 9, 8
- One carbon pool by folate: 9, 8
- Glyoxylate and dicarboxylate metabolism: 8, 12
- Galactose metabolism: 8, 12
- Thiamine metabolism: 8, 5
- biotin biosynthesis I: 8, 11
- Exchange and demand reactions: 7, 0
- Nitrogen metabolism: 7, 10
- Methane metabolism: 7, 7
- Peptidoglycan biosynthesis: 7, 5
- Glutathione metabolism: 6, 12
- Streptomycin biosynthesis: 6, 10
- Biotin metabolism: 6, 5
- molybdenum cofactor biosynthesis: 6, 7
- Phenylalanine metabolism: 5, 14
- superpathway of chorismate metabolism: 5, 4
- Glycerophospholipid metabolism: 5, 5
- beta-Alanine metabolism: 4, 7
- Glycerolipid metabolism: 4, 8
- D-Glutamine and D-glutamate metabolism: 3, 3
- Lysine degradation: 3, 3
- Sulfur metabolism: 3, 7
- Carbon fixation in photosynthetic organisms: 3, 3
- Taurine and hypotaurine metabolism: 2, 3
- D-Alanine metabolism: 2, 3
- Carbon fixation pathways in prokaryotes: 2, 5
- Tryptophan metabolism: 2, 1
- Inositol phosphate metabolism: 2, 1
- Butanoate metabolism: 2, 8
- Synthesis and degradation of ketone bodies: 2, 2
- Tyrosine metabolism: 2, 2
- 2-deoxy-D-glucose 6-phosphate degradation: 2, 2
- adenosylcobalamin biosynthesis II (aerobic): 2, 3
- long-chain fatty acid activation: 2, 6
- Lipoic acid metabolism: 2, 2
- glycerol-3-phosphate to cytochrome bo oxidase electron transfer: 2, 4
- Lipid A-core biosynthesis (E. coli K-12): 2, 4
- aerobic respiration I (cytochrome c): 2, 12
- thiazole biosynthesis II (aerobic bacteria): 2, 2
- bis(guanylyl molybdenum cofactor) biosynthesis: 2, 1
- (aminomethyl)phosphonate degradation: 1, 2
- iron reduction and absorption: 1, 0
- pyruvate fermentation to acetate and lactate I: 1, 3
- superoxide radicals degradation: 1, 2
- glycerol degradation V: 1, 4
- superpathway of (Kdo)2-lipid A biosynthesis: 1, 1
- sedoheptulose bisphosphate bypass: 1, 1
- L-lysine biosynthesis I: 1, 2
- L-valine degradation I: 1, 1
- phenylmercury acetate degradation: 1, 1
- Benzoate degradation: 1, 3
- Aminobenzoate degradation: 1, 2
- Biosynthesis of siderophore group nonribosomal peptides: 1, 4
- Selenocompound metabolism: 1, 1
- aminopropanol phosphate biosynthesis II: 1, 1
- Cyanoamino acid metabolism: 1, 1
- rubber biosynthesis: 1, 1
- Butirosin and neomycin biosynthesis: 1, 1
- superpathway of purine nucleotides de novo biosynthesis II: 1, 1
- formaldehyde oxidation II (glutathione-dependent): 1, 1
- ophiobolin F biosynthesis: 1, 1
- glycerol degradation I: 1, 1
- S-adenosyl-L-methionine cycle I: 1, 1
- Geraniol degradation: 1, 1
- 9-decynoate biosynthesis: 1, 3
- ATP biosynthesis: 1, 9
- superpathway of histidine, purine, and pyrimidine biosynthesis: 1, 1
- sporopollenin precursors biosynthesis: 1, 1
- Biosynthesis of unsaturated fatty acids: 1, 1
- mixed acid fermentation: 1, 4
- superpathway of methylglyoxal degradation: 1, 1
- spermine and spermidine degradation I: 1, 1
- bis(tungstenpterin) cofactor biosynthesis: 1, 3
- superpathway of phospholipid biosynthesis I (bacteria): 1, 1
- thiamine diphosphate biosynthesis I (E. coli): 1, 1
- lipoate biosynthesis and incorporation III (Bacillus): 1, 1
- L-lysine degradation VII: 1, 0
- guanylyl molybdenum cofactor biosynthesis: 1, 1
- glycogen degradation I: 1, 1
- superpathway of fucose and rhamnose degradation: 1, 1
- cytidylyl molybdenum cofactor biosynthesis: 1, 1
- biotin biosynthesis II: 1, 1
- thiazole biosynthesis I (facultative anaerobic bacteria): 1, 1
- methylerythritol phosphate pathway I: 1, 1
- methanogenesis from H2 and CO2: 1, 1
- prenylated FMNH2 biosynthesis: 1, 1

Biomass reaction GramNegativeBiomass auto biomass: 40.1102 ATP + 35.5403 H2O + 0.00280616 Thiamine diphosphate + 0.00280616 Riboflavin + 0.00280616 Fe2+ + 0.00280616 Iron (Fe3+) + 0.00280616 Nicotinamide adenine dinucleotide + 0.00280616 Nicotinamide adenine dinucleotide phosphate + 0.219088 L-Glutamate + 0.219088 L-Glutamine + 0.00280616 Reduced glutathione + 0.00280616 Coenzyme A + 0.0908319 UTP + 0.00280616 FMN + 0.00280616 Flavin adenine dinucleotide oxidized + 0.00280616 Pyridoxal 5'-phosphate + 0.127801 L-Methionine + 0.00280616 S-Adenosyl-L-methionine + 0.179456 L-Serine + 0.427934 L-Alanine + 0.00280616 Protoheme + 0.135407 GTP + 0.200831 L-Aspartate + 0.50987 Glycine + 0.00280616 UDP-N-acetyl-D-glucosamine + 0.285438 L-Lysine + 0.200831 L-Asparagine + 0.0841036 CTP + 0.00280616 Sulfate + 0.246697 L-Arginine + 0.00280616 Putrescine + 0.0472019 L-Tryptophan + 0.154519 L-Phenylalanine + 0.120677 L-Tyrosine + 0.211073 L-Threonine + 0.0761465 L-Cysteine + 0.00280616 5,6,7,8-Tetrahydrofolate + 0.00280616 10-Formyltetrahydrofolate + 0.00280616 5-Methyltetrahydrofolate + 0.00280616 Biotin + 0.375389 L-Leucine + 0.0128473 DATP + 0.0792636 L-Histidine + 0.352233 L-Valine + 0.184355 L-Proline + 0.00280616 Adenosylcobalamin + 0.0191908 DGTP + 0.00280616 Spermidine + 0.0128473 DTTP + 0.241799 L-Isoleucine + 0.0191908 DCTP + 0.00280616 Siroheme + 0.0250106 Undecaprenyl diphosphate + 0.00280616 Zinc + 0.00280616 Potassium + 0.00280616 ACP + 0.00280616 Calcium + 0.00280616 Copper + 0.00280616 Magnesium + 0.00280616 Manganese + 0.00280616 Chloride + 0.00280616 Co2+ + 0.00280616 Ubiquinone-8 + 0.00280616 Menaquinone 8 + 0.00280616 2-Demethylmenaquinone 8 + 0.0250106 Core oligosaccharide lipid A + 0.0311453 Phosphatidylglycerol (dioctadecanoyl, n-C18:0) + 0.0311453 Phosphatidylethanolamine (dioctadecanoyl, n-C18:0) + 0.0250106 PGP + 0.0311453 Cardiolipin (tetraoctadecanoyl, n-C18:0) + proteinsynth + dnarep + rnatrans => 40 H+ + 40 ADP + 39.9972 Phosphate + Biomass: total + 0.484594 Diphosphate + 0.00280616 5,6-Dimethylbenzimidazole + 0.00280616 Cobinamide + 0.00280616 Apoprotein + 0.0250106 PGPm1